UDP-N-acetyl-alpha-D-glucosamine biosynthesis in Actinacidiphila guanduensis

Class: Nucleotide-sugar biosynthesis. Proteins placed by automatic annotation (unreviewed entries).

Sub-pathway: UDP-N-acetyl-alpha-D-glucosamine from N-acetyl-alpha-D-glucosamine 1-phosphate
Step 1 of 1: UDP-N-acetylglucosamine diphosphorylase (EC 2.7.7.23); glucosamine-1-phosphate N-acetyltransferase (EC 2.3.1.157). Genes: glmU (SAMN05216259_106100, A0A1H0F022)
  N-acetyl-alpha-D-glucosamine 1-phosphate + UTP + H(+) = UDP-N-acetyl-alpha-D-glucosamine + diphosphate [RHEA:13509]
  alpha-D-glucosamine 1-phosphate + acetyl-CoA = N-acetyl-alpha-D-glucosamine 1-phosphate + CoA + H(+) [RHEA:13725]
